Organism: Alteromonas mediterranea DE. Proteins placed by automatic annotation (unreviewed entries).

Sub-pathway: xanthine from guanine
Step 1 of 1: guanine deaminase (EC 3.5.4.3). Genes: MADE_1007915 (F2G8F4)
  guanine + H2O + H(+) = xanthine + NH4(+) [RHEA:14665]

Pathway: guanine degradation (purine metabolism) in Alteromonas mediterranea DE.
